Organism: Hymenobacter fodinae. Proteins placed by automatic annotation (unreviewed entries).

Member: mannonate dehydratase (EC 4.2.1.8). Genes: uxuA (EU556_15150, A0A4Z0P7Q0), uxuA (EU556_06725, A0A4Z0PDH2)
  D-mannonate = 2-dehydro-3-deoxy-D-gluconate + H2O [RHEA:20097]
Member: glucuronate isomerase (EC 5.3.1.12). Genes: uxaC (EU556_11855, A0A4Z0P8T1)
  aldehydo-D-galacturonate = keto-D-tagaturonate [RHEA:27702]
  D-glucuronate = D-fructuronate [RHEA:13049]

Pathway: pentose and glucuronate interconversion (carbohydrate metabolism) in Hymenobacter fodinae.
